Molybdopterin biosynthesis in Cordyceps javanica

Class: Cofactor biosynthesis. Proteins placed by automatic annotation (unreviewed entries).

Member: molybdopterin synthase (EC 2.8.1.12). Genes: cnxH (IF1G_08382, A0A545VTD2)
  2 [molybdopterin-synthase sulfur-carrier protein]-C-terminal-Gly-aminoethanethioate + cyclic pyranopterin phosphate + H2O = molybdopterin + 2 [molybdopterin-synthase sulfur-carrier protein]-C-terminal Gly-Gly + 2 H(+) [RHEA:26333]
Member: molybdopterin molybdotransferase (EC 2.10.1.1); molybdopterin adenylyltransferase (EC 2.7.7.75). Genes: IF1G_04790 (A0A545V3C1)
  adenylyl-molybdopterin + molybdate = Mo-molybdopterin + AMP + H(+) [RHEA:35047]
  molybdopterin + ATP + H(+) = adenylyl-molybdopterin + diphosphate [RHEA:31331]
Member: molybdopterin-synthase adenylyltransferase (EC 2.7.7.80); molybdopterin synthase sulfurtransferase (EC 2.8.1.11). Genes: uba4 (IF1G_10884, A0A545ULR9)
  [molybdopterin-synthase sulfur-carrier protein]-C-terminal Gly-Gly + ATP + H(+) = [molybdopterin-synthase sulfur-carrier protein]-C-terminal Gly-Gly-AMP + diphosphate [RHEA:43616]
  [molybdopterin-synthase sulfur-carrier protein]-C-terminal Gly-Gly-AMP + S-sulfanyl-L-cysteinyl-[cysteine desulfurase] + AH2 = [molybdopterin-synthase sulfur-carrier protein]-C-terminal-Gly-aminoethanethioate + L-cysteinyl-[cysteine desulfurase] + A + AMP + 2 H(+) [RHEA:48612]
Member: GTP 3',8-cyclase (EC 4.1.99.22). Genes: IF1G_08932 (A0A545VRI2)
  GTP + AH2 + S-adenosyl-L-methionine = (8S)-3',8-cyclo-7,8-dihydroguanosine 5'-triphosphate + 5'-deoxyadenosine + L-methionine + A + H(+) [RHEA:49576]
Other members. Genes: cnxG (IF1G_05697, A0A545V2B9)
